# RNA degradation - Equus caballus (horse)
KEGG pathway ecb03018
Organism: Equus caballus (horse) (Eukaryotes > Animals > Mammals > Perissodactyla)
Genes are placed on KEGG's reference pathway by orthology. The organism may not use every step.
Class: Genetic Information Processing > Folding, sorting and degradation

The correct processing, quality control and turnover of cellular RNA molecules are critical to many aspects in the expression of genetic information. In eukaryotes, two major pathways of mRNA decay exist and both pathways are initiated by poly(A) shortening of the mRNA. In the 5' to 3' pathway, this is followed by decapping which then permits the 5' to 3' exonucleolytic degradation of transcripts. In the 3' to 5' pathway, the exosome, a large multisubunit complex, plays a key role. The exosome exists in archaeal cells, too. In bacteria, endoribonuclease E, a key enzyme involved in RNA decay and processing, organizes a protein complex called degradosome. RNase E or R interacts with the phosphate-dependent exoribonuclease polynucleotide phosphorylase, DEAD-box helicases, and additional factors in the RNA-degrading complex.

[Interactions and regulation (reference wiring, genes placed by orthology)]
PAN2 binds PAN3.
PABPC1 group (PABPC1, PABPC5, PABPC1L, PABPC1L2A, PABPC4, PABPC4L, 100072210 [PABPC]) binds BTG2 group (BTG2, BTG3, TOB2, TOB1, BTG4, BTG1).
PABPC1 group activates PAN3 by binding.
PABPC1 group activates CNOT7/CNOT8.

[Genes]
DCPS (100064530): m7GpppX diphosphatase isoform X1 [K12584; EC 3.6.1.59]
EXOSC1 (100070729): exosome complex component CSL4 isoform X1 [K07573]
EXOSC2 (100069734): exosome complex component RRP4 [K03679]
EXOSC3 (100055153): exosome complex component RRP40 [K03681]
EXOSC8 (100062567): exosome complex component RRP43 [K12586]
EXOSC6 (111772793): exosome complex component MTR3 [K12587]
EXOSC7 (100065722): exosome complex component RRP42 isoform X2 [K12589]
EXOSC4 (100063419): exosome complex component RRP41 isoform X1 [K11600]
EXOSC5 (100064997): exosome complex component RRP46 [K12590]
EXOSC9 (100063958): exosome complex component RRP45 [K03678]
DIS3 (100051938): exosome complex exonuclease RRP44 isoform X1 [K12585; EC 3.1.13.-]
EXOSC10 (100056644): exosome component 10 [K12591; EC 3.1.13.-]
C1D (100061974): nuclear nucleic acid-binding protein C1D isoform X1 [K12592]
MPHOSPH6 (100069947): M-phase phosphoprotein 6 [K12593]
DIS3L (100066072): DIS3-like exonuclease 1 isoform X3 [K18681; EC 3.1.13.-]
TENT4A (100071429): non-canonical poly(A) RNA polymerase PAPD7 isoform X1 [K03514; EC 2.7.7.19]
TENT4B (100058454): non-canonical poly(A) RNA polymerase PAPD5 isoform X1 [K03514; EC 2.7.7.19]
ZCCHC7 (100055202): zinc finger CCHC domain-containing protein 7 isoform X1 [K12597]
MTREX (100051945): superkiller viralicidic activity 2-like 2 [K12598; EC 5.6.2.6]
SKIC2 (100051198): helicase SKI2W [K12599; EC 5.6.2.6]
SKIC3 (100065001): tetratricopeptide repeat protein 37 [K12600]
SKIC8 (100050338): WD repeat-containing protein 61 [K12602]
CNOT6L (100059049): CCR4-NOT transcription complex subunit 6-like isoform X1 [K12603; EC 3.1.13.4]
CNOT6 (100057912): CCR4-NOT transcription complex subunit 6 isoform X1 [K12603; EC 3.1.13.4]
CNOT1 (100052554): CCR4-NOT transcription complex subunit 1 isoform X1 [K12604]
CNOT2 (100062938): CCR4-NOT transcription complex subunit 2 isoform X2 [K12605]
CNOT3 (100049807): CCR4-NOT transcription complex subunit 3 isoform X1 [K12580]
CNOT4 (100065026): CCR4-NOT transcription complex subunit 4 isoform X1 [K10643; EC 2.3.2.27]
CNOT7 (100050103): CCR4-NOT transcription complex subunit 7 [K12581]
CNOT8 (100059963): CCR4-NOT transcription complex subunit 8 isoform X1 [K12581]
CNOT9 (100058624): cell differentiation protein RCD1 homolog [K12606]
CNOT10 (100050817): CCR4-NOT transcription complex subunit 10 isoform X3 [K12607]
DHX36 (100054140): ATP-dependent RNA helicase DHX36 [K14442; EC 5.6.2.6]
PARN (100050655): poly(A)-specific ribonuclease PARN isoform X2 [K01148; EC 3.1.13.4]
PNLDC1 (100058786): poly(A)-specific ribonuclease PNLDC1 isoform X1 [K01148; EC 3.1.13.4]
BTG2 (100053122): protein BTG2 [K14443]
BTG3 (100054048): protein BTG3 [K14443]
TOB2 (100055713): protein Tob2 [K14443]
TOB1 (100056451): protein Tob1 [K14443]
BTG4 (100070324): protein BTG4 isoform X1 [K14443]
BTG1 (100629230): protein BTG1 [K14443]
PABPC1 (100056021): polyadenylate-binding protein 1 [K13126]
PABPC5 (100071995): polyadenylate-binding protein 5 [K13126]
PABPC1L (100070836): polyadenylate-binding protein 1-like [K13126]
PABPC1L2A (100146775): polyadenylate-binding protein 1-like 2 [K13126]
PABPC4 (100054235): polyadenylate-binding protein 4 isoform X3 [K13126]
PABPC4L (100071641): polyadenylate-binding protein 4-like [K13126]
100072210: LOW QUALITY PROTEIN: polyadenylate-binding protein 1-like [K13126]
PAN2 (100052396): PAN2-PAN3 deadenylation complex catalytic subunit PAN2 isoform X7 [K12571; EC 3.1.13.4]
PAN3 (100061907): PAN2-PAN3 deadenylation complex subunit PAN3 isoform X1 [K12572]
DCP1A (100051259): mRNA-decapping enzyme 1A isoform X1 [K12610; EC 3.-.-.-]
DCP1B (100055722): mRNA-decapping enzyme 1B isoform X1 [K12611; EC 3.-.-.-]
DCP2 (100073182): m7GpppN-mRNA hydrolase [K12613; EC 3.6.1.62]
DDX6 (100063116): probable ATP-dependent RNA helicase DDX6 [K12614; EC 5.6.2.7]
EDC3 (100051601): enhancer of mRNA-decapping protein 3 [K12615]
EDC4 (100053605): enhancer of mRNA-decapping protein 4 isoform X2 [K12616]
PATL1 (100058878): protein PAT1 homolog 1 isoform X4 [K12617]
XRN1 (100051335): 5'-3' exoribonuclease 1 isoform X1 [K12618; EC 3.1.13.-]
XRN2 (100050094): 5'-3' exoribonuclease 2 [K12619; EC 3.1.13.-]
NUDT16 (100064676): U8 snoRNA-decapping enzyme [K16855; EC 3.6.1.62, 3.6.1.64]
LSM1 (100057784): U6 snRNA-associated Sm-like protein LSm1 [K12620]
LSM2 (100058963): U6 snRNA-associated Sm-like protein LSm2 [K12621]
LSM3 (100629288): U6 snRNA-associated Sm-like protein LSm3 [K12622]
LSM4 (100070928): U6 snRNA-associated Sm-like protein LSm4 isoform X2 [K12623]
LSM5 (100055259): U6 snRNA-associated Sm-like protein LSm5 [K12624]
LSM6 (100629585): U6 snRNA-associated Sm-like protein LSm6 isoform X2 [K12625]
LSM7 (100060584): U6 snRNA-associated Sm-like protein LSm7 [K12626]
LSM8 (100071271): LSM8 homolog, U6 small nuclear RNA associated [K12627]
ENO3 (100061187): beta-enolase [K01689; EC 4.2.1.11]
ENO1 (100051879): alpha-enolase [K01689; EC 4.2.1.11]
ENO2 (100052776): gamma-enolase [K01689; EC 4.2.1.11]
PNPT1 (100052355): polyribonucleotide nucleotidyltransferase 1, mitochondrial isoform X1 [K00962; EC 2.7.7.8]
PFKP (100070818): ATP-dependent 6-phosphofructokinase, platelet type isoform X1 [K00850; EC 2.7.1.11]
PFKL (100056927): ATP-dependent 6-phosphofructokinase, liver type [K00850; EC 2.7.1.11]
PFKM (100034116): ATP-dependent 6-phosphofructokinase, muscle type [K00850; EC 2.7.1.11]
HSPA9 (100034032): stress-70 protein, mitochondrial [K04043]
HSPD1 (100055147): 60 kDa heat shock protein, mitochondrial [K04077; EC 5.6.1.7]

[Related pathways]
mRNA surveillance pathway

[References]
Houseley J and Tollervey D. The many pathways of RNA degradation. Cell 136:763-76 (2009) doi:10.1016/j.cell.2009.01.019
Buttner K et al. The exosome: a macromolecular cage for controlled RNA degradation. Mol Microbiol 61:1372-9 (2006) doi:10.1111/j.1365-2958.2006.05331.x
Schilders G et al. Cell and molecular biology of the exosome: how to make or break an RNA. Int Rev Cytol 251:159-208 (2006) doi:10.1016/S0074-7696(06)51005-8
Hartung S and Hopfner KP. The exosome, plugged. EMBO Rep 8:456-7 (2007) doi:10.1038/sj.embor.7400961
Carpousis AJ. The RNA degradosome of Escherichia coli: an mRNA-degrading machine assembled on RNase E. Annu Rev Microbiol 61:71-87 (2007) doi:10.1146/annurev.micro.61.080706.093440
Marcaida MJ et al. The RNA degradosome: life in the fast lane of adaptive molecular evolution. Trends Biochem Sci 31:359-65 (2006) doi:10.1016/j.tibs.2006.05.005
Condon C. Maturation and degradation of RNA in bacteria. Curr Opin Microbiol 10:271-8 (2007) doi:10.1016/j.mib.2007.05.008
